L-asparagine biosynthesis I

Organism: Helianthus annuus
Source: SunflowerCyc enzyme list, placed on PMN pathways by enzyme name (computationally predicted pathway/genome database)

Reaction steps:
1. ATP + L-aspartate + L-glutamine + H2O => AMP + diphosphate + L-asparagine + L-glutamate + H+ (EC 6.3.5.4; ASNSYNB-RXN)
   enzyme: L-aspartate:L-glutamine amido-ligase (AMP-forming), encoded by HanXRQChr16g0518351, HanXRQChr05g0135841, HanXRQChr13g0406041, HanXRQChr14g0430881, HanXRQChr17g0552771, HanXRQChr15g0469831, HanXRQChr08g0237131, HanXRQChr08g0229331

Genes (8): HanXRQChr16g0518351, HanXRQChr05g0135841, HanXRQChr13g0406041, HanXRQChr14g0430881, HanXRQChr17g0552771, HanXRQChr15g0469831, HanXRQChr08g0237131, HanXRQChr08g0229331

Identifier: ASPARAGINE-BIOSYNTHESIS
Pathway class: L-asparagine Biosynthesis
Part of: superpathway of L-asparagine biosynthesis
Linked pathways: L-aspartate -> L-aspartate biosynthesis
Evidence in the reference record: experimental

Summary (from the reference record of this pathway):
In addition to be a building block for protein synthesis, asparagine, along with glutamate, glutamine, and aspartate are used to transport nitrogen through out the plant, and they represent 70% total free amino acids in Arabidopsis. Nitrogen is first assimilated from the soil into glutamine and glutamate via glutamine synthetase and glutamate synthase, and later into aspartate and asparagine via aspartate aminotransferase and asparagine synthetase. There are six genes in Arabidopsis that encode aspartate aminotransferase, two for the cytosolic isoform (ASP2 and ASP4), two (ASP5 and AtAAT) for the chloroplast, one (ASP1) for mitochondrial, and one (ASP3) for peroxisomal. ASP2 encodes the major cytosolic isoform. It is responsible for synthesizing the bulk of aspartate in the light, which supplies the precursor for asparagine synthesis in the dark[PMID 12068109]. The chloroplast, mitochondrial and peroxisomal isoforms, along with malate dehydrogenase, are predicted to be involved in shuttling reducing powers (NADH) between subcellular compartments via the malate-aspartate shuttle[PMID 16623902]. There are three genes in Arabidopsis encoding asparagine synthetase. ASN1 and ASN2 are the predominantly expressed genes, and they are mainly detected in the shoots. ASN1 is indicated to be involved in asparagine synthesis in the dark, for nitrogen storage and transport. ASN2 is predicted to be involved in asparagine synthesis in the light, for protein biosynthesis, or for ammonia detoxification under ammonia rich conditions[PMID 9881155].
